Organism: Herbidospora galbida. Proteins placed by automatic annotation (unreviewed entries).

Sub-pathway: CDP-diacylglycerol from sn-glycerol 3-phosphate
Step 3 of 3: phosphatidate cytidylyltransferase (EC 2.7.7.41). Genes: FDA94_33295 (A0A4U3M216)
  a 1,2-diacyl-sn-glycero-3-phosphate + CTP + H(+) = a CDP-1,2-diacyl-sn-glycerol + diphosphate [RHEA:16229]

Pathway: CDP-diacylglycerol biosynthesis (phospholipid metabolism) in Herbidospora galbida.
